D-alanine biosynthesis in Bifidobacterium gallicum DSM 20093 = LMG 11596

Class: Amino-acid biosynthesis. Proteins placed by automatic annotation (unreviewed entries).

Sub-pathway: D-alanine from L-alanine
Step 1 of 1: alanine racemase (EC 5.1.1.1). Genes: BGLCM_0220 (D1NUR5)
  L-alanine = D-alanine [RHEA:20249]
